Menaquinone biosynthesis in Brevibacterium ravenspurgense

Class: Quinol/quinone metabolism. Proteins placed by automatic annotation (unreviewed entries).

Sub-pathway: menaquinol from 1,4-dihydroxy-2-naphthoate
Step 1 of 2: 1,4-dihydroxy-2-naphthoate polyprenyltransferase (EC 2.5.1.74). Genes: menA (Bravens_01592, A0A150H8W0)
  an all-trans-polyprenyl diphosphate + 1,4-dihydroxy-2-naphthoate + H(+) = a 2-demethylmenaquinol + CO2 + diphosphate [RHEA:26478]
Step 2 of 2: demethylmenaquinone methyltransferase (EC 2.1.1.163). Genes: ubiE (Bravens_01601, A0A150H8X9)
  a 2-demethylmenaquinol + S-adenosyl-L-methionine = a menaquinol + S-adenosyl-L-homocysteine + H(+) [RHEA:42640]

Not placed at a step:
Member: o-succinylbenzoate synthase (EC 4.2.1.113). Genes: ykfB (Bravens_01595, A0A150H8V7)
  (1R,6R)-6-hydroxy-2-succinyl-cyclohexa-2,4-diene-1-carboxylate = 2-succinylbenzoate + H2O [RHEA:10196]
Member: 2-succinyl-5-enolpyruvyl-6-hydroxy-3-cyclohexene-1-carboxylic-acid synthase (EC 2.2.1.9). Genes: menD (Bravens_01599, A0A150HA41)
  isochorismate + 2-oxoglutarate + H(+) = 5-enolpyruvoyl-6-hydroxy-2-succinyl-cyclohex-3-ene-1-carboxylate + CO2 [RHEA:25593]
Member: 1,4-dihydroxy-2-naphthoyl-CoA synthase (EC 4.1.3.36). Genes: menB_2 (Bravens_01727, A0A150H6L4), menB_1 (Bravens_01594, A0A150H966)
  2-succinylbenzoyl-CoA + H(+) = 1,4-dihydroxy-2-naphthoyl-CoA + H2O [RHEA:26562]
